MapMan bin: Lipid metabolism > fatty acid biosynthesis > plastidial fatty acid synthase (ptFAS) system > elongation of exogenous fatty acid chains
Species: Solanum tuberosum
Database: MapMan bin assignment (PLAZA 5.0)
Identifier: 5.1.4.6
Parent bin: Lipid metabolism > fatty acid biosynthesis > plastidial fatty acid synthase (ptFAS) system
Child terms with annotated genes: Lipid metabolism > fatty acid biosynthesis > plastidial fatty acid synthase (ptFAS) system > elongation of exogenous fatty acid chains > medium-chain acyl-ACP synthetase (1)

Lipid metabolism > fatty acid biosynthesis > plastidial fatty acid synthase (ptFAS) system > elongation of exogenous fatty acid chains > medium-chain acyl-ACP synthetase (1):
- PGSC0003DMG400020593
